Dimethylallyl diphosphate biosynthesis in Coffea arabica

Class: Isoprenoid biosynthesis. Proteins placed by automatic annotation (unreviewed entries).

Other members. Genes: LOC113708766 (A0A6P6U9C6), LOC113709314 (A0A6P6UC84)
